DNA replication in Pseudomonas asplenii

Class: Genetic information processing. Proteins placed by automatic annotation (unreviewed entries).

Member: ribonucleoside-diphosphate reductase (EC 1.17.4.1). Genes: PF66_03101 (A0A0N0E4A1), SAMN05216598_2769 (A0A1H1V244), SAMN05216598_2821 (A0A1H1V6Y5), SAMN05216598_4951 (A0A1H1ZAD4)
  a 2'-deoxyribonucleoside 5'-diphosphate + [thioredoxin]-disulfide + H2O = a ribonucleoside 5'-diphosphate + [thioredoxin]-dithiol [RHEA:23252]
Other members. Genes: PF66_06472 (A0A0M9GBR6)
